Organism: Polynucleobacter campilacus. Proteins placed by automatic annotation (unreviewed entries).

Sub-pathway: GDP-L-fucose from GDP-alpha-D-mannose
Step 2 of 2: GDP-L-fucose synthase (EC 1.1.1.271). Genes: fcl (CBI31_00015, A0A254PZI2)
  GDP-beta-L-fucose + NADP(+) = GDP-4-dehydro-alpha-D-rhamnose + NADPH + H(+) [RHEA:18885]

Pathway: GDP-L-fucose biosynthesis via de novo pathway (nucleotide-sugar biosynthesis) in Polynucleobacter campilacus.
